One subsystem of KBase model GCF_000193375.1, a genome-scale metabolic model of Thermoproteus uzoniensis 768-20: 12 reactions and 10 genes.
The model file names no subsystems; reactions are grouped by the subsystem or pathway that their identifiers have in BiGG, VMH, KEGG or MetaCyc, so a group may be only a fragment of its pathway.

1. L-glutamate 5-semialdehyde dehydratase (spontaneous)
   L-Glutamate5-semialdehyde -> H2O + H+ + 1-Pyrroline-5-carboxylate  (cytosol)

2. L-Proline:NADP+ 5-oxidoreductase, EC 1.5.1.2
   NADP + L-Proline <-> NADPH + 2 H+ + 1-Pyrroline-5-carboxylate  (cytosol)
   Genes: TUZN_RS08700

3. L-Proline:NAD+ 5-oxidoreductase, EC 1.5.1.2
   NAD + L-Proline <-> NADH + 2 H+ + 1-Pyrroline-5-carboxylate  (cytosol)
   Genes: TUZN_RS08700

4. N2-Acetyl-L-ornithine:2-oxoglutarate aminotransferase, EC 2.6.1.11
   2-Oxoglutarate + N-Acetylornithine <-> L-Glutamate + 2-Acetamido-5-oxopentanoate  (cytosol)
   Genes: TUZN_RS01230

5. N2-Acetyl-L-ornithine:L-glutamate N-acetyltransferase, EC 2.3.1.35
   L-Glutamate + N-Acetylornithine -> Ornithine + N-Acetyl-L-glutamate  (cytosol)

6. L-ornithine ammonia-lyase (cyclizing; L-proline-forming), EC 4.3.1.12
   Ornithine -> NH3 + L-Proline  (cytosol)
   Genes: TUZN_RS06760 and TUZN_RS01195

7. N2-Acetyl-L-ornithine amidohydrolase, EC 3.5.1.14, 3.5.1.16
   H2O + N-Acetylornithine <-> Acetate + Ornithine  (cytosol)
   Genes: TUZN_RS00935 and TUZN_RS02000

8. Carbamoyl-phosphate:L-ornithine carbamoyltransferase, EC 2.1.3.3
   Ornithine + Carbamoylphosphate -> Phosphate + H+ + Citrulline  (cytosol)
   Genes: argF

9. ATP:N-acetyl-L-glutamate 5-phosphotransferase, EC 2.7.2.8
   ATP + N-Acetyl-L-glutamate <-> ADP + n-acetylglutamyl-phosphate  (cytosol)
   Genes: TUZN_RS06185

10. N-acetyl-L-glutamate-5-semialdehyde:NADP+ 5-oxidoreductase (phosphrylating), EC 1.2.1.38
   NADPH + H+ + n-acetylglutamyl-phosphate -> NADP + Phosphate + 2-Acetamido-5-oxopentanoate  (cytosol)
   Genes: argC

11. L-arginine carboxy-lyase (agmatine-forming), EC 4.1.1.19
   L-Arginine + H+ -> CO2 + Agmatine  (cytosol)

12. Agmatine amidinohydrolase, EC 3.5.3.11
   H2O + Agmatine -> Urea + Putrescine  (cytosol)
   Genes: TUZN_RS09445

Subsystem: Arginine and proline metabolism